Organism: Micromonas pusilla CCMP1545
Source: MpusillaCyc enzyme list, placed on PMN pathways by enzyme name (computationally predicted pathway/genome database)

Reactions in order:
1. L-fucopyranose + ATP => β-L-fucose 1-phosphate + ADP + H+ (EC 2.7.1.52)
   enzyme: L-fucokinase, encoded by GM1.2983_G
2. H+ + β-L-fucose 1-phosphate + GTP => GDP-β-L-fucose + diphosphate (EC 2.7.7.30)
   enzyme: GDP-L-fucose pyrophosphorylase, encoded by MICPUC2.EUGENE.0000040740, GM1.2983_G, MICPUC2.EUGENE.0000040741

Genes (3): GM1.2983_G, MICPUC2.EUGENE.0000040740, MICPUC2.EUGENE.0000040741

The pathway described above is: GDP-L-fucose biosynthesis II (from L-fucose)

Identifier: PWY-6
Synonyms: GDP-L-fucose biosynthesis (salvage pathway)
Pathway class: GDP-sugar Biosynthesis
Evidence in the reference record: author statement, experimental
References: PMID 5704313

Summary (from the reference record of this pathway):
General Information: L-Fucose is an important monosaccharide found in a diverse array of organisms. It is a carbohydrate component of bacterial lipopolysaccharides, mammalian and plant glycoproteins (such as the human antigenic glycoproteins or glycolipids of erythrocyte membranes) and various plant cell wall polysaccharides. It is found in xyloglucans and rhamnogalacturonans I and II. Fucosylation is performed by fucosyltransferases which require the activated form GDP-L-fucose (GDP-Fuc) as the donor substrate. The formation of UDP-Fuc occurs via two routes: a) a salvage pathway leading to the formation of UDP-Fuc from free L-fucose (this pathway), and b) a de novo synthesis route from GDP-D-mannose (GDP-L-fucose biosynthesis I (from GDP-D-mannose)). In plants, biosynthesis of GDP-L-fucose is thought to occur mainly through de novo synthesis. The primary role of the sugar salvage pathways is presumed to be in the recycling of sugars derived from the turnover of macromolecules such as polysaccharides, galactolipids and proteoglycans, which have sugar components. Although the presence of GDP-L-fucose pyrophosphorylase activity in sycamore cell cultures and corn roots has been suggested [PMID 5704313, 646802] no enzyme of this pathway have yet been described in plants.
